A KEGG organism pathway
Organism: Peterkaempfera bronchialis (Prokaryotes > Bacteria > Actinomycetota > Peterkaempfera)
Projected from a reference pathway through KEGG orthologs, so not all of it need apply to this organism.

Reaction sequence 1 (genes listed for only part of it):
1. Phosphoenolpyruvate + D-Erythrose 4-phosphate => 2-Dehydro-3-deoxy-D-arabino-heptonate 7-phosphate. Phosphoenolpyruvate + D-Erythrose 4-phosphate + H2O <=> 2-Dehydro-3-deoxy-D-arabino-heptonate 7-phosphate + Orthophosphate (R01826, EC 2.5.1.54). Catalysed by 3-deoxy-7-phosphoheptulonate synthase: C7M71_006370, C7M71_014750.
2. 2-Dehydro-3-deoxy-D-arabino-heptonate 7-phosphate => 3-Dehydroquinate. 2-Dehydro-3-deoxy-D-arabino-heptonate 7-phosphate <=> 3-Dehydroquinate + Orthophosphate (R03083, EC 4.2.3.4). Catalysed by 3-dehydroquinate synthase: C7M71_028420.
3. 3-Dehydroquinate <=> 3-Dehydroshikimate. 3-Dehydroquinate <=> 3-Dehydroshikimate + H2O (R03084, EC 4.2.1.10). Catalysed by 3-dehydroquinate dehydratase II: aroQ (C7M71_028425).
4. 3-Dehydroshikimate <=> Shikimate. Reaction R02413. No gene is listed for this step.
5. Shikimate => Shikimate 3-phosphate. ATP + Shikimate <=> ADP + Shikimate 3-phosphate (R02412, EC 2.7.1.71). Catalysed by shikimate kinase: C7M71_028415.
6. Shikimate 3-phosphate <=> 5-O-(1-Carboxyvinyl)-3-phosphoshikimate. Phosphoenolpyruvate + Shikimate 3-phosphate <=> Orthophosphate + 5-O-(1-Carboxyvinyl)-3-phosphoshikimate (R03460, EC 2.5.1.19). Catalysed by 3-phosphoshikimate 1-carboxyvinyltransferase: aroA (C7M71_020095), C7M71_016950.
7. 5-O-(1-Carboxyvinyl)-3-phosphoshikimate => Chorismate. 5-O-(1-Carboxyvinyl)-3-phosphoshikimate <=> Chorismate + Orthophosphate (R01714, EC 4.2.3.5). Catalysed by chorismate synthase: aroC (C7M71_014725), aroC (C7M71_028410).

Reaction sequence 2:
1. Chorismate => Anthranilate. Chorismate + Ammonia <=> Anthranilate + Pyruvate + H2O (R00985, EC 4.1.3.27). Catalysed by anthranilate synthase component I: C7M71_005875. Alternatively: Chorismate + L-Glutamine <=> Anthranilate + Pyruvate + L-Glutamate (R00986, EC 4.1.3.27). Catalysed by anthranilate synthase component I: C7M71_005875.
2. Anthranilate <=> N-(5-Phospho-D-ribosyl)anthranilate. N-(5-Phospho-D-ribosyl)anthranilate + Diphosphate <=> Anthranilate + 5-Phospho-alpha-D-ribose 1-diphosphate (R01073, EC 2.4.2.18). Catalysed by anthranilate phosphoribosyltransferase: trpD (C7M71_006515).
3. N-(5-Phospho-D-ribosyl)anthranilate <=> 1-(2-Carboxyphenylamino)-1-deoxy-D-ribulose 5-phosphate (R03509, EC 5.3.1.24). Catalysed by phosphoribosyl isomerase A: C7M71_005915.
4. 1-(2-Carboxyphenylamino)-1-deoxy-D-ribulose 5-phosphate <=> Indoleglycerol phosphate. 1-(2-Carboxyphenylamino)-1-deoxy-D-ribulose 5-phosphate <=> Indoleglycerol phosphate + CO2 + H2O (R03508, EC 4.1.1.48). Catalysed by indole-3-glycerol phosphate synthase: C7M71_005855.
5. Indoleglycerol phosphate <=> L-Tryptophan. L-Serine + Indoleglycerol phosphate <=> L-Tryptophan + D-Glyceraldehyde 3-phosphate + H2O (R02722, EC 4.2.1.20). Catalysed by tryptophan synthase alpha chain: C7M71_005840; tryptophan synthase beta chain: trpB (C7M71_005845).

Reaction sequence 3:
1. Chorismate <=> Prephenate (R01715, EC 5.4.99.5). Catalysed by chorismate mutase: C7M71_009760; chorismate mutase: C7M71_011520.
2. Prephenate => Phenylpyruvate. Prephenate <=> Phenylpyruvate + H2O + CO2 (R01373, EC 4.2.1.51). Catalysed by prephenate dehydratase: C7M71_015985.
3. Phenylpyruvate <=> L-Phenylalanine. L-Phenylalanine + 2-Oxoglutarate <=> Phenylpyruvate + L-Glutamate (R00694, EC 2.6.1.1, 2.6.1.9). Catalysed by aspartate aminotransferase: C7M71_012130; histidinol-phosphate aminotransferase: C7M71_005930, hisC (C7M71_015835), C7M71_023855, C7M71_030105.

Reaction sequence 4:
1. Chorismate <=> Prephenate. Reaction R01715 (C7M71_009760, C7M71_011520), as in step 1 of reaction sequence 3.
2. Prephenate <=> 3-(4-Hydroxyphenyl)pyruvate. Prephenate + NAD+ <=> 3-(4-Hydroxyphenyl)pyruvate + CO2 + NADH + H+ (R01728, EC 1.3.1.12). Catalysed by prephenate dehydrogenase: C7M71_024720.
3. 3-(4-Hydroxyphenyl)pyruvate <=> L-Tyrosine. L-Tyrosine + 2-Oxoglutarate <=> 3-(4-Hydroxyphenyl)pyruvate + L-Glutamate (R00734, EC 2.6.1.1, 2.6.1.9). Catalysed by aspartate aminotransferase: C7M71_012130; histidinol-phosphate aminotransferase: C7M71_005930, hisC, C7M71_023855, C7M71_030105.

Further reactions:
- L-Arogenate => L-Phenylalanine. L-Arogenate <=> L-Phenylalanine + H2O + CO2 (R00691, EC 4.2.1.51). Catalysed by prephenate dehydratase: C7M71_015985.
- Indoleglycerol phosphate <=> Indole. Indoleglycerol phosphate <=> Indole + D-Glyceraldehyde 3-phosphate (R02340, EC 4.2.1.20). Catalysed by tryptophan synthase alpha chain: C7M71_005840; tryptophan synthase beta chain: trpB.
- Indole => L-Tryptophan. L-Serine + Indole <=> L-Tryptophan + H2O (R00674, EC 4.2.1.20). Catalysed by tryptophan synthase alpha chain: C7M71_005840; tryptophan synthase beta chain: trpB.

Name of this pathway: Phenylalanine, tyrosine and tryptophan biosynthesis - Peterkaempfera bronchialis
KEGG pathway stri00400
Class: Metabolism > Amino acid metabolism
